Oxidative phosphorylation in Chlorocebus sabaeus

Class: Energy metabolism. Proteins placed by automatic annotation (unreviewed entries).

Member: cytochrome-c oxidase (EC 7.1.1.9). Genes: COI (Q1AL73)
  4 Fe(II)-[cytochrome c] + O2 + 8 H(+)(in) = 4 Fe(III)-[cytochrome c] + 2 H2O + 4 H(+)(out) [RHEA:11436]
Other members. Genes: ENSCSAG00000005620.1 (A0A0D9QZZ1), ENSCSAG00000006887.1 (A0A0D9R3I7), ENSCSAG00000011189.1 (A0A0D9RFL6), ENSCSAG00000012761.1 (A0A0D9RK03), ENSCSAG00000014346.1 (A0A0D9RPD6), ENSCSAG00000014810.1 (A0A0D9RQN1), ENSCSAG00000003144.1 (A0A0D9S208), COX6A1 (A0A0D9S4I3), ENSCSAG00000000397.1 (A0A0D9S9R6), ENSCSAG00000019369.1 (A0A0D9SDD8), ENSCSAG00000019687.1 (A0A0D9SE94)
